Biotin biosynthesis in Thalassoglobus neptunius

Class: Cofactor biosynthesis. Proteins placed by automatic annotation (unreviewed entries).

Sub-pathway: 7,8-diaminononanoate from 8-amino-7-oxononanoate (SAM route)
Step 1 of 1: adenosylmethionine--8-amino-7-oxononanoate transaminase (EC 2.6.1.62). Genes: bioK (KOR42_08100, A0A5C5X4D5)
  (8S)-8-amino-7-oxononanoate + S-adenosyl-L-methionine = S-adenosyl-4-methylsulfanyl-2-oxobutanoate + (7R,8S)-7,8-diammoniononanoate [RHEA:16861]

Sub-pathway: biotin from 7,8-diaminononanoate
Step 1 of 2: dethiobiotin synthase (EC 6.3.3.3). Genes: bioD1 (KOR42_18210, A0A5C5X5R1)
  (7R,8S)-7,8-diammoniononanoate + CO2 + ATP = (4R,5S)-dethiobiotin + ADP + phosphate + 3 H(+) [RHEA:15805]
  (7R,8S)-8-amino-7-(carboxyamino)nonanoate + ATP = (4R,5S)-dethiobiotin + ADP + phosphate + H(+) [RHEA:63684]
Step 2 of 2: biotin synthase (EC 2.8.1.6). Genes: bioB (KOR42_50470, A0A5C5VPR2)
  (4R,5S)-dethiobiotin + (sulfur carrier)-SH + 2 reduced [2Fe-2S]-[ferredoxin] + 2 S-adenosyl-L-methionine = (sulfur carrier)-H + biotin + 2 5'-deoxyadenosine + 2 L-methionine + 2 oxidized [2Fe-2S]-[ferredoxin] [RHEA:22060]
